Pathway: Glyoxylate and dicarboxylate metabolism - Cryptococcus tetragattii
KEGG pathway cteg00630
Organism: Cryptococcus tetragattii (Eukaryotes > Fungi > Basidiomycetes > Tremellomycetes)
Projected from a reference pathway through KEGG orthologs, so not all of it need apply to this organism.
Class: Metabolism > Carbohydrate metabolism

Glyoxylate cycle (module M00012, complete in this genome):
(1) Acetyl-CoA + Oxaloacetate <=> Citrate. Citrate + CoA <=> Acetyl-CoA + H2O + Oxaloacetate (R00351, EC 2.3.3.1). Catalysed by citrate synthase: I308_102951 (91989807).
(2) Citrate <=> cis-Aconitate. Citrate <=> cis-Aconitate + H2O (R01325, EC 4.2.1.3). Catalysed by aconitate hydratase: I308_100444 (91987302), I308_104337 (91991193).
(3) cis-Aconitate <=> Isocitrate. Isocitrate <=> cis-Aconitate + H2O (R01900, EC 4.2.1.3). Catalysed by aconitate hydratase: I308_100444, I308_104337.
(4) Isocitrate => Glyoxylate. Isocitrate <=> Succinate + Glyoxylate (R00479, EC 4.1.3.1). Catalysed by isocitrate/methylisocitrate lyase: I308_105679 (91992534).
(5) Acetyl-CoA + Glyoxylate <=> (S)-Malate. (S)-Malate + CoA <=> Acetyl-CoA + H2O + Glyoxylate (R00472, EC 2.3.3.9). Catalysed by malate synthase: I308_105991 (91992846).
(6) (S)-Malate <=> Oxaloacetate. (S)-Malate + NAD+ <=> Oxaloacetate + NADH + H+ (R00342, EC 1.1.1.37). Catalysed by malate dehydrogenase: I308_104144 (91991000), I308_104178 (91991034).

Photorespiration (module M00532, partly present):
(1) D-Ribulose 1,5-bisphosphate => 2-Phosphoglycolate + 3-Phospho-D-glycerate. Reaction R03140. No gene is listed for this step.
(2) 2-Phosphoglycolate => Glycolate. Reaction R01334. No gene is listed for this step.
(3) Glycolate + Oxygen <=> Glyoxylate + Hydrogen peroxide (R00475, EC 1.1.3.15). Catalysed by (S)-2-hydroxy-acid oxidase: I308_100388 (91987246).
(4) Hydrogen peroxide => Oxygen. 2 Hydrogen peroxide <=> Oxygen + 2 H2O (R00009, EC 1.11.1.6). Catalysed by catalase: I308_100050 (91986908), I308_100085 (91986943), I308_106630 (91993485).
(5) From the product of step 3: Glyoxylate + L-Glutamate => 2-Oxoglutarate + Glycine. Glycine + 2-Oxoglutarate <=> Glyoxylate + L-Glutamate (R00372, EC 2.6.1.44). Catalysed by alanine-glyoxylate transaminase / serine-glyoxylate transaminase / serine-pyruvate transaminase: I308_100149 (91987007).
Alternative to step 5: Glyoxylate => Glycine. L-Alanine + Glyoxylate <=> Pyruvate + Glycine (R00369, EC 2.6.1.44). Catalysed by alanine-glyoxylate transaminase / serine-glyoxylate transaminase / serine-pyruvate transaminase: I308_100149.
(6) Glycine => L-Serine. 5,10-Methylenetetrahydrofolate + Glycine + H2O <=> Tetrahydrofolate + L-Serine (R00945, EC 2.1.2.1). Catalysed by glycine hydroxymethyltransferase: I308_100821 (91987679).
(7) L-Serine + Glyoxylate <=> Hydroxypyruvate + Glycine (R00588, EC 2.6.1.45). Catalysed by alanine-glyoxylate transaminase / serine-glyoxylate transaminase / serine-pyruvate transaminase: I308_100149.
(8) Hydroxypyruvate => D-Glycerate. D-Glycerate + NAD+ <=> Hydroxypyruvate + NADH + H+ (R01388, EC 1.1.1.81). Catalysed by glyoxylate/hydroxypyruvate reductase: I308_101954 (91988812). Alternatively: D-Glycerate + NADP+ <=> Hydroxypyruvate + NADPH + H+ (R01392, EC 1.1.1.79, 1.1.1.81). Catalysed by glyoxylate/hydroxypyruvate reductase: I308_101954.
(9) D-Glycerate => 3-Phospho-D-glycerate. ATP + D-Glycerate <=> ADP + 3-Phospho-D-glycerate (R01514, EC 2.7.1.31). Catalysed by D-glycerate 3-kinase: I308_104554 (91991410).
(10) From the product of step 7: Glycine => Ammonia. Glycine + Tetrahydrofolate + NAD+ <=> 5,10-Methylenetetrahydrofolate + Ammonia + CO2 + NADH + H+ (R01221, EC 1.4.1.27). Catalysed by glycine cleavage system P protein (glycine dehydrogenase): I308_101774 (91988632); dihydrolipoyl dehydrogenase: I308_105407 (91992262); glycine cleavage system T protein (aminomethyltransferase): I308_102119 (91988977); glycine cleavage system H protein: I308_106466 (91993321).

Further reactions:
Acetyl-CoA => Acetoacetyl-CoA. 2 Acetyl-CoA <=> CoA + Acetoacetyl-CoA (R00238, EC 2.3.1.9). Catalysed by acetyl-CoA C-acetyltransferase: I308_102216 (91989074).
Formate <=> CO2. Formate + NAD+ <=> H+ + CO2 + NADH (R00519, EC 1.17.1.9). Catalysed by formate dehydrogenase: I308_103666 (91990522).
Glycolate <=> Glyoxylate. Glycolate + NADP+ <=> Glyoxylate + NADPH + H+ (R00465, EC 1.1.1.79). Catalysed by glyoxylate/hydroxypyruvate reductase: I308_101954.
L-Glutamate => L-Glutamine. ATP + L-Glutamate + Ammonia <=> ADP + Orthophosphate + L-Glutamine (R00253, EC 6.3.1.2). Catalysed by glutamine synthetase: I308_101022 (91987880), I308_101279 (91988137).
Acetate => Acetyl-CoA. ATP + Acetate + CoA <=> AMP + Diphosphate + Acetyl-CoA (R00235, EC 6.2.1.1). Catalysed by acetyl-CoA synthetase: I308_100929 (91987787).
4-Hydroxy-2-oxoglutarate <=> Pyruvate + Glyoxylate (R00470, EC 4.1.3.16). Catalysed by 4-hydroxy-2-oxoglutarate aldolase: I308_102083 (91988941).

Modules complete in this genome:
Glyoxylate cycle (M00012)
Glycine cleavage system (M00621)
